Purine biosynthesis in Phormidium yuhuli AB48

Genome GCF_023983615.1 (Cyanobacteriota); 18 of 20 orthologous groups present.

- PurF, Glutamine phosphoribosylpyrophosphate amidotransferase (COG0034; EC 2.4.2.14): NEA10_RS04595 (WP_252664088.1, 487 aa)
  5-phospho-beta-D-ribosylamine + L-glutamate + diphosphate = 5-phospho-alpha-D-ribose 1-diphosphate + L-glutamine + H2O
- PurD, Phosphoribosylamine-glycine ligase (COG0151; EC 6.3.4.13): NEA10_RS12105 (WP_252660496.1, 425 aa)
  5-phospho-beta-D-ribosylamine + glycine + ATP = N(1)-(5-phospho-beta-D-ribosyl)glycinamide + ADP + phosphate + H(+)
- PurN, Folate-dependent phosphoribosylglycinamide formyltransferase (COG0299; EC 2.1.2.2): NEA10_RS17960 (WP_252665406.1, 215 aa)
  N(1)-(5-phospho-beta-D-ribosyl)glycinamide + (6R)-10-formyltetrahydrofolate = N(2)-formyl-N(1)-(5-phospho-beta-D-ribosyl)glycinamide + (6S)-5,6,7,8-tetrahydrofolate + H(+)
- PurT, Formate-dependent phosphoribosylglycinamide formyltransferase (COG0027; EC 2.1.2.-): NEA10_RS20430 (WP_252663189.1, 391 aa)
- PurU, Formyltetrahydrofolate hydrolase (COG0788; EC 3.5.1.10): NEA10_RS02095 (WP_252663557.1, 284 aa)
  (6R)-10-formyltetrahydrofolate + H2O = (6S)-5,6,7,8-tetrahydrofolate + formate + H(+)
- PurL1, Phosphoribosylformylglycinamidine (FGAM) synthase, synthetase domain (COG0046; EC 6.3.5.3): NEA10_RS15970 (WP_252662353.1, 778 aa)
  N(2)-formyl-N(1)-(5-phospho-beta-D-ribosyl)glycinamide + L-glutamine + ATP + H2O = 2-formamido-N(1)-(5-O-phospho-beta-D-ribosyl)acetamidine + L-glutamate + ADP + phosphate + H(+)
- PurL2, Phosphoribosylformylglycinamidine (FGAM) synthase, glutamine amidotransferase domain (COG0047; EC 6.3.5.3): NEA10_RS17810 (WP_252662684.1, 232 aa)
  N(2)-formyl-N(1)-(5-phospho-beta-D-ribosyl)glycinamide + L-glutamine + ATP + H2O = 2-formamido-N(1)-(5-O-phospho-beta-D-ribosyl)acetamidine + L-glutamate + ADP + phosphate + H(+)
- PurS, Phosphoribosylformylglycinamidine (FGAM) synthase, PurS subunit (COG1828; EC 6.3.5.3): NEA10_RS17815 (WP_252662685.1, 91 aa)
  N(2)-formyl-N(1)-(5-phospho-beta-D-ribosyl)glycinamide + L-glutamine + ATP + H2O = 2-formamido-N(1)-(5-O-phospho-beta-D-ribosyl)acetamidine + L-glutamate + ADP + phosphate + H(+)
- PurM, Phosphoribosylaminoimidazole (AIR) synthetase (COG0150; EC 6.3.3.1): NEA10_RS08745 (WP_252664960.1, 341 aa)
  2-formamido-N(1)-(5-O-phospho-beta-D-ribosyl)acetamidine + ATP = 5-amino-1-(5-phospho-beta-D-ribosyl)imidazole + ADP + phosphate + H(+)
- PurK, Phosphoribosylaminoimidazole carboxylase (NCAIR synthetase) (COG0026; EC 6.3.4.18): NEA10_RS08730 (WP_252664957.1, 378 aa)
  5-amino-1-(5-phospho-beta-D-ribosyl)imidazole + hydrogencarbonate + ATP = 5-carboxyamino-1-(5-phospho-D-ribosyl)imidazole + ADP + phosphate + 2 H(+)
- PurE, Phosphoribosylcarboxyaminoimidazole (NCAIR) mutase (COG0041; EC 5.4.99.18): NEA10_RS16375 (WP_252662428.1, 177 aa)
  5-carboxyamino-1-(5-phospho-D-ribosyl)imidazole + H(+) = 5-amino-1-(5-phospho-D-ribosyl)imidazole-4-carboxylate
- PurC, Phosphoribosylaminoimidazole-succinocarboxamide (SAICAR) synthase (COG0152; EC 6.3.2.6): NEA10_RS14380 (WP_252661623.1, 241 aa)
  5-amino-1-(5-phospho-D-ribosyl)imidazole-4-carboxylate + L-aspartate + ATP = (2S)-2-[5-amino-1-(5-phospho-beta-D-ribosyl)imidazole-4-carboxamido]succinate + ADP + phosphate + 2 H(+)
- PurB, Adenylosuccinate lyase (COG0015; EC 4.3.2.2): NEA10_RS19900 (WP_252663094.1, 432 aa)
  (1) N(6)-(1,2-dicarboxyethyl)-AMP = fumarate + AMP. (2) (2S)-2-[5-amino-1-(5-phospho-beta-D-ribosyl)imidazole-4-carboxamido]succinate = 5-amino-1-(5-phospho-beta-D-ribosyl)imidazole-4-carboxamide + fumarate
- PurH, Phosphoribosylaminoimidazolecarboxamide formyltransferase (AICAR transformylase) (COG0138; EC 2.1.2.3): NEA10_RS11975 (WP_252665342.1, 515 aa)
  (6R)-10-formyltetrahydrofolate + 5-amino-1-(5-phospho-beta-D-ribosyl)imidazole-4-carboxamide = 5-formamido-1-(5-phospho-D-ribosyl)imidazole-4-carboxamide + (6S)-5,6,7,8-tetrahydrofolate
- PurA, Adenylosuccinate synthase (COG0104; EC 6.3.4.4): NEA10_RS01395 (WP_252663447.1, 445 aa)
  IMP + L-aspartate + GTP = N(6)-(1,2-dicarboxyethyl)-AMP + GDP + phosphate + 2 H(+)
- GuaB, IMP dehydrogenase/GMP reductase (COG0516; EC 1.1.1.205): NEA10_RS08515 (WP_252664888.1, 387 aa)
  IMP + NAD(+) + H2O = XMP + NADH + H(+)
- GuaA1, GMP synthase, glutamine amidotransferase domain (COG0518; EC 6.3.5.2): NEA10_RS12445 (WP_252660675.1, 538 aa)
  XMP + L-glutamine + ATP + H2O = GMP + L-glutamate + AMP + diphosphate + 2 H(+)
- GuaA2, GMP synthase, PP-ATPase domain/subunit (COG0519; EC 6.3.5.2): NEA10_RS12445 (WP_252660675.1, 538 aa)
  XMP + L-glutamine + ATP + H2O = GMP + L-glutamate + AMP + diphosphate + 2 H(+)
Not found in this genome: PurP (COG1759), PurO (COG3363)
